A KEGG organism pathway
Organism: Sphingomonas aerolata (Prokaryotes > Bacteria > Alphaproteobacteria > Sphingomonas)
Projected from a reference pathway through KEGG orthologs, so not all of it need apply to this organism.

Reactions
* Acetyl-CoA <=> Acetoacetyl-CoA. 2 Acetyl-CoA <=> CoA + Acetoacetyl-CoA (R00238, EC 2.3.1.16, 2.3.1.9). Catalysed by acetyl-CoA C-acetyltransferase: NEF64_11185, NEF64_15390, NEF64_15415, NEF64_16265.
* Acetoacetate <=> (R)-3-Hydroxybutanoate. (R)-3-Hydroxybutanoate + NAD+ <=> Acetoacetate + NADH + H+ (R01361, EC 1.1.1.30). Catalysed by 3-hydroxybutyrate dehydrogenase: NEF64_10335.
* Acetoacetate <=> Acetoacetyl-CoA. Succinyl-CoA + Acetoacetate <=> Succinate + Acetoacetyl-CoA (R00410, EC 2.8.3.5). Catalysed by 3-oxoacid CoA-transferase subunit A: NEF64_14795; 3-oxoacid CoA-transferase subunit B: NEF64_14780.
* Succinate <=> Fumarate. Quinone + Succinate <=> Hydroquinone + Fumarate (R02164, EC 1.3.5.1). Catalysed by succinate dehydrogenase flavoprotein subunit: sdhA (NEF64_15695); succinate dehydrogenase iron-sulfur subunit: NEF64_15670; succinate dehydrogenase cytochrome b subunit: sdhC (NEF64_15705); succinate dehydrogenase membrane anchor subunit: sdhD (NEF64_15700).
* Pyruvate => (S)-2-Acetolactate. (S)-2-Acetolactate + CO2 <=> 2 Pyruvate (R00226, EC 2.2.1.6). Catalysed by acetolactate synthase I/II/III large subunit: NEF64_14330, NEF64_14800; acetolactate synthase I/III small subunit: ilvN (NEF64_14335).
* Crotonoyl-CoA <=> (S)-3-Hydroxybutanoyl-CoA. (S)-3-Hydroxybutanoyl-CoA <=> Crotonoyl-CoA + H2O (R03026, EC 4.2.1.17). Catalysed by enoyl-CoA hydratase: NEF64_04285.
* (S)-3-Hydroxybutanoyl-CoA <=> Acetoacetyl-CoA. (S)-3-Hydroxybutanoyl-CoA + NAD+ <=> Acetoacetyl-CoA + NADH + H+ (R01975, EC 1.1.1.35). Catalysed by 3-hydroxyacyl-CoA dehydrogenase: NEF64_06190, NEF64_11320.
* (S)-3-Hydroxybutanoyl-CoA <=> Acetoacetyl-CoA. (S)-3-Hydroxybutanoyl-CoA + NADP+ <=> Acetoacetyl-CoA + NADPH + H+ (R01976, EC 1.1.1.157). Catalysed by 3-hydroxybutyryl-CoA dehydrogenase: NEF64_03305.
* (R)-3-Hydroxybutanoyl-CoA <=> Acetoacetyl-CoA. (R)-3-Hydroxybutanoyl-CoA + NADP+ <=> Acetoacetyl-CoA + NADPH + H+ (R01977, EC 1.1.1.36). Catalysed by acetoacetyl-CoA reductase: phbB (NEF64_02900).
* (R)-3-Hydroxybutanoyl-CoA <=> Poly-beta-hydroxybutyrate. n (R)-3-Hydroxybutanoyl-CoA <=> Poly-beta-hydroxybutyrate + n CoA (R04254, EC 2.3.1.304). Catalysed by poly[(R)-3-hydroxyalkanoate] polymerase subunit PhaC: NEF64_02820.
* Poly-beta-hydroxybutyrate <=> (R)-3-((R)-3-Hydroxybutanoyloxy)butanoate. Poly-beta-hydroxybutyrate + H2O <=> Poly[(R)-3-hydroxybutanoate]x + (R)-3-((R)-3-Hydroxybutanoyloxy)butanoate (R05118, EC 3.1.1.75). Catalysed by poly(3-hydroxybutyrate) depolymerase: phaZ (NEF64_11195).

Name of this pathway: Butanoate metabolism - Sphingomonas aerolata
KEGG pathway saer00650
Class: Metabolism > Carbohydrate metabolism
